Lysine biosynthesis in Collinsella sp. UBA1690 (metagenomic species pangenome msp_1377)
Subsystem of Gut microbiome atlas model msp_1377, a genome-scale metabolic model of Collinsella sp. UBA1690 (metagenomic species pangenome msp_1377). It holds 12 reactions.
The model file names no subsystems; reactions are grouped by the subsystem or pathway that their identifiers have in BiGG, VMH, KEGG or MetaCyc, so a group may be only a fragment of its pathway.

reaction | equation | compartment | EC | gene rule | PMID
L-2-Aminoadipate:2-oxoglutarate aminotransferase | 2-Oxoglutarate + L-2-Aminoadipate <=> L-Glutamate + 2-Oxoadipate | cytosol | 2.6.1.39 | - | -
Acetyl-L,L-diaminopimelate aminotransferase | 2-Oxoglutarate + N-acetyl-LL-2,6-diaminopimelate <=> L-Glutamate + L-2-Acetamido-6-oxopimelate | cytosol | 2.6.1.- | - | -
N-Succinyl-L-2,6-diaminoheptanedioate:2-ocoglytarate | 2-Oxoglutarate + N-Succinyl-L-2,6-diaminopimelate <=> L-Glutamate + N-Succinyl-L-2-amino-6-oxopimelate | cytosol | 2.6.1.17 | - | -
Succinyl-CoA:2,3,4,5-tetrahydropyridine-2,6-dicarboxylate | CoA + N-Succinyl-L-2-amino-6-oxopimelate => H2O + Succinyl-CoA + tetrahydrodipicolinate | cytosol | 2.3.1.117 | - | -
2,3,4,5-Tetrahydrodipicolinate:NAD+ oxidoreductase | NAD + tetrahydrodipicolinate <=> NADH + H+ + Dihydrodipicolinate | cytosol | 1.3.1.26 | - | -
2,3,4,5-Tetrahydrodipicolinate:NADP+ oxidoreductase | NADP + tetrahydrodipicolinate <=> NADPH + H+ + Dihydrodipicolinate | cytosol | 1.3.1.26 | - | -
Acetyl-CoA:L-2,3,4,5-tetrahydrodipicolinate N2-acetyltransferase | H2O + Acetyl-CoA + tetrahydrodipicolinate <=> CoA + L-2-Acetamido-6-oxopimelate | cytosol | 2.3.1.89 | - | -
N6-Acetyl-LL-2,6-diaminoheptanedioate amidohydrolase | H2O + N-acetyl-LL-2,6-diaminopimelate => Acetate + LL-2,6-Diaminopimelate | cytosol | 3.5.1.47 | - | -
N-Succinyl-LL-2,6-diaminoheptanedioate amidohydrolase | H2O + N-Succinyl-L-2,6-diaminopimelate <=> Succinate + LL-2,6-Diaminopimelate | cytosol | 3.5.1.18 | - | -
LL-2,6-Diaminoheptanedioate 2-epimerase | LL-2,6-Diaminopimelate <=> meso-2,6-Diaminopimelate | cytosol | 5.1.1.7 | - | -
UDP-N-acetylmuramoyl-L-alanyl-D-glutamate:meso-2,6- | ATP + meso-2,6-Diaminopimelate + UDP-N-acetylmuramoyl-L-alanyl-D-glutamate => ADP + Phosphate + H+ + UDP-N-acetylmuramoyl-L-alanyl-D-gamma-glutamyl-meso-2-6-diaminopimelate | cytosol | 6.3.2.13 | - | -
UDP-N-acetylmuramoyl-L-alanyl-D-glutamyl-meso-2,6- | ATP + Ala-Ala + UDP-N-acetylmuramoyl-L-alanyl-D-gamma-glutamyl-meso-2-6-diaminopimelate => ADP + Phosphate + H+ + UDP-N-acetylmuramoyl-L-alanyl-D-glutamyl-6-carboxy-L-lysyl-D-alanyl- D-alanine | cytosol | 6.3.2.10, 6.3.2.15 | - | -